Organism: Fusarium ambrosium. Proteins placed by automatic annotation (unreviewed entries).

Sub-pathway: 2-hydroxy-3-oxobutyl phosphate from D-ribulose 5-phosphate
Step 1 of 1: 3,4-dihydroxy-2-butanone-4-phosphate synthase (EC 4.1.99.12). Genes: CDV31_008997 (A0A428TXA2)
  D-ribulose 5-phosphate = (2S)-2-hydroxy-3-oxobutyl phosphate + formate + H(+) [RHEA:18457]

Sub-pathway: riboflavin from 2-hydroxy-3-oxobutyl phosphate and 5-amino-6-(D-ribitylamino)uracil
Step 1 of 2: 6,7-dimethyl-8-ribityllumazine synthase (EC 2.5.1.78). Genes: CDV31_016315 (A0A428SBB3)
  (2S)-2-hydroxy-3-oxobutyl phosphate + 5-amino-6-(D-ribitylamino)uracil = 6,7-dimethyl-8-(1-D-ribityl)lumazine + phosphate + 2 H2O + H(+) [RHEA:26152]

Pathway: riboflavin biosynthesis (cofactor biosynthesis) in Fusarium ambrosium.
